L-methionine biosynthesis via de novo pathway in Thalassobius vesicularis

Class: Amino-acid biosynthesis. Proteins placed by automatic annotation (unreviewed entries).

Sub-pathway: L-homocysteine from O-succinyl-L-homoserine
Step 1 of 1. Genes: metZ (E7681_04110, A0A4S3MBD1)
  O-succinyl-L-homoserine + hydrogen sulfide = L-homocysteine + succinate [RHEA:27826]

Sub-pathway: L-homoserine from L-aspartate
Step 1 of 3: aspartate kinase (EC 2.7.2.4). Genes: E7681_13710 (A0A4S3M724)
  L-aspartate + ATP = 4-phospho-L-aspartate + ADP [RHEA:23776]
Step 2 of 3: aspartate-semialdehyde dehydrogenase (EC 1.2.1.11). Genes: asd (E7681_09770, A0A4S3MAM3)
  L-aspartate 4-semialdehyde + phosphate + NADP(+) = 4-phospho-L-aspartate + NADPH + H(+) [RHEA:24284]

Sub-pathway: O-acetyl-L-homoserine from L-homoserine
Step 1 of 1: homoserine O-acetyltransferase (EC 2.3.1.31). Genes: metAA (E7681_08550, A0A4S3MD88)
  L-homoserine + acetyl-CoA = O-acetyl-L-homoserine + CoA [RHEA:13701]

Not placed at a step:
Other members. Genes: E7681_04515 (A0A4S3MAV8)
